A KEGG organism pathway
Organism: Candidatus Sumerlaea chitinivorans (Prokaryotes > Bacteria > Bacteria incertae sedis > Sumerlaea)
Genes are placed on KEGG's reference pathway by orthology. The organism may not use every step.

[Reaction sequence 1 (genes listed for only part of it)]
1) Malonyl-[acyl-carrier protein] => Malonyl-[acp] methyl ester. Reaction R09543. No gene is listed for this step.
2) Malonyl-[acp] methyl ester => 3-Ketoglutaryl-[acp] methyl ester. Malonyl-[acp] methyl ester + Malonyl-[acyl-carrier protein] <=> 3-Ketoglutaryl-[acp] methyl ester + CO2 + Acyl-carrier protein (R10115, EC 2.3.1.179). Catalysed by 3-oxoacyl-[acyl-carrier-protein] synthase II: BRCON_0317, BRCON_0981.
3) 3-Ketoglutaryl-[acp] methyl ester => 3-Hydroxyglutaryl-[acp] methyl ester. 3-Ketoglutaryl-[acp] methyl ester + NADPH + H+ <=> 3-Hydroxyglutaryl-[acp] methyl ester + NADP+ (R10116, EC 1.1.1.100). Catalysed by 3-oxoacyl-[acyl-carrier protein] reductase: BRCON_2408.
4) 3-Hydroxyglutaryl-[acp] methyl ester => Enoylglutaryl-[acp] methyl ester. 3-Hydroxyglutaryl-[acp] methyl ester <=> Enoylglutaryl-[acp] methyl ester + H2O (R10117, EC 4.2.1.59). Catalysed by 3-hydroxyacyl-[acyl-carrier-protein] dehydratase: BRCON_1584.
5) Enoylglutaryl-[acp] methyl ester => Glutaryl-[acp] methyl ester. Enoylglutaryl-[acp] methyl ester + NADPH + H+ <=> Glutaryl-[acp] methyl ester + NADP+ (R10118, EC 1.3.1.10). Catalysed by enoyl-[acyl-carrier protein] reductase I: BRCON_0840.
6) Glutaryl-[acp] methyl ester => 3-Ketopimeloyl-[acp] methyl ester. Glutaryl-[acp] methyl ester + Malonyl-[acyl-carrier protein] <=> 3-Ketopimeloyl-[acp] methyl ester + CO2 + Acyl-carrier protein (R10119, EC 2.3.1.179). Catalysed by 3-oxoacyl-[acyl-carrier-protein] synthase II: BRCON_0317, BRCON_0981.
7) 3-Ketopimeloyl-[acp] methyl ester => 3-Hydroxypimeloyl-[acp] methyl ester. 3-Ketopimeloyl-[acp] methyl ester + NADPH + H+ <=> 3-Hydroxypimeloyl-[acp] methyl ester + NADP+ (R10120, EC 1.1.1.100). Catalysed by 3-oxoacyl-[acyl-carrier protein] reductase: BRCON_2408.
8) 3-Hydroxypimeloyl-[acp] methyl ester => Enoylpimeloyl-[acp] methyl ester. 3-Hydroxypimeloyl-[acp] methyl ester <=> Enoylpimeloyl-[acp] methyl ester + H2O (R10121, EC 4.2.1.59). Catalysed by 3-hydroxyacyl-[acyl-carrier-protein] dehydratase: BRCON_1584.
9) Enoylpimeloyl-[acp] methyl ester => Pimeloyl-[acyl-carrier protein] methyl ester. Enoylpimeloyl-[acp] methyl ester + NADPH + H+ <=> Pimeloyl-[acyl-carrier protein] methyl ester + NADP+ (R10122, EC 1.3.1.10). Catalysed by enoyl-[acyl-carrier protein] reductase I: BRCON_0840.
10) Pimeloyl-[acyl-carrier protein] methyl ester => Pimeloyl-[acyl-carrier protein]. Reaction R09725. No gene is listed for this step.

[Reaction sequence 2 (genes listed for only part of it)]
1) Pimeloyl-[acyl-carrier protein] => 8-Amino-7-oxononanoate. Reaction R10124. No gene is listed for this step.
2) New starting compound: Pimeloyl-CoA => 8-Amino-7-oxononanoate. Reaction R03210. No gene is listed for this step.
3) 8-Amino-7-oxononanoate => 8-Amino-7-(carboxyamino)nonanoate. 8-Amino-7-oxononanoate + Protein lysine + CO2 <=> 8-Amino-7-(carboxyamino)nonanoate + [Protein]-(S)-2-amino-6-oxohexanoate (R12935, EC 2.6.1.121). Catalysed by 8-amino-7-oxononanoate carboxylating dehydrogenase: BRCON_0578.
4) 8-Amino-7-(carboxyamino)nonanoate => Dethiobiotin. 8-Amino-7-(carboxyamino)nonanoate + ATP <=> Dethiobiotin + ADP + Orthophosphate (R12934, EC 6.3.3.3). Catalysed by dethiobiotin synthetase: BRCON_0434.
5) Dethiobiotin => Biotin. Dethiobiotin + Sulfur donor + 2 S-Adenosyl-L-methionine + 2 e- + 2 H+ <=> Biotin + 2 L-Methionine + 2 5'-Deoxyadenosine (R01078, EC 2.8.1.6). Catalysed by biotin synthase: BRCON_0094.

[Further reactions]
* 7,8-Diaminononanoate => Dethiobiotin. ATP + 7,8-Diaminononanoate + CO2 <=> ADP + Orthophosphate + Dethiobiotin (R03182, EC 6.3.3.3). Catalysed by dethiobiotin synthetase: BRCON_0434.

Name of this pathway: Biotin metabolism - Candidatus Sumerlaea chitinivorans
KEGG pathway schv00780
Class: Metabolism > Metabolism of cofactors and vitamins
